Aminoacyl-tRNA biosynthesis - Mycobacterium marseillense
KEGG pathway mmal00970
Organism: Mycobacterium marseillense (Prokaryotes > Bacteria > Actinomycetota > Mycobacterium)
The steps and any description are KEGG's general ones. This genome's genes are matched to them by orthology.
Class: Genetic Information Processing > Translation

## Reactions
- L-Tyrosine => L-Tyrosyl-tRNA(Tyr). ATP + L-Tyrosine + tRNA(Tyr) <=> AMP + Diphosphate + L-Tyrosyl-tRNA(Tyr) (R02918, EC 6.1.1.1). Catalysed by tyrosyl-tRNA synthetase: CKJ54_13380.
- L-Alanine => L-Alanyl-tRNA. ATP + L-Alanine + tRNA(Ala) <=> AMP + Diphosphate + L-Alanyl-tRNA (R03038, EC 6.1.1.7). Catalysed by alanyl-tRNA synthetase: CKJ54_15215.
- L-Arginine => L-Arginyl-tRNA(Arg). ATP + L-Arginine + tRNA(Arg) <=> AMP + Diphosphate + L-Arginyl-tRNA(Arg) (R03646, EC 6.1.1.19). Catalysed by arginyl-tRNA synthetase: CKJ54_06590.
- L-Asparaginyl-tRNA(Asn) => L-Aspartyl-tRNA(Asn). L-Asparaginyl-tRNA(Asn) + L-Glutamate + Orthophosphate + ADP <=> L-Aspartyl-tRNA(Asn) + L-Glutamine + ATP + H2O (R04212, EC 6.3.5.6). Catalysed by aspartyl-tRNA(Asn)/glutamyl-tRNA(Gln) amidotransferase subunit A: CKJ54_17430; aspartyl-tRNA(Asn)/glutamyl-tRNA(Gln) amidotransferase subunit B: CKJ54_17415; aspartyl-tRNA(Asn)/glutamyl-tRNA(Gln) amidotransferase subunit C: CKJ54_17435.
- L-Cysteine => L-Cysteinyl-tRNA(Cys). ATP + L-Cysteine + tRNA(Cys) <=> AMP + Diphosphate + L-Cysteinyl-tRNA(Cys) (R03650, EC 6.1.1.16). Catalysed by cysteinyl-tRNA synthetase: CKJ54_02340.
- Glutaminyl-tRNA => L-Glutamyl-tRNA(Gln). Glutaminyl-tRNA + L-Glutamate + Orthophosphate + ADP <=> L-Glutamyl-tRNA(Gln) + L-Glutamine + ATP + H2O (R03905, EC 6.3.5.7). Catalysed by aspartyl-tRNA(Asn)/glutamyl-tRNA(Gln) amidotransferase subunit A: CKJ54_17430; aspartyl-tRNA(Asn)/glutamyl-tRNA(Gln) amidotransferase subunit B: CKJ54_17415; aspartyl-tRNA(Asn)/glutamyl-tRNA(Gln) amidotransferase subunit C: CKJ54_17435.
- Glycine => Glycyl-tRNA(Gly). ATP + Glycine + tRNA(Gly) <=> AMP + Diphosphate + Glycyl-tRNA(Gly) (R03654, EC 6.1.1.14). Catalysed by glycyl-tRNA synthetase: CKJ54_08795.
- L-Histidine => L-Histidyl-tRNA(His). ATP + L-Histidine + tRNA(His) <=> AMP + Diphosphate + L-Histidyl-tRNA(His) (R03655, EC 6.1.1.21). Catalysed by histidyl-tRNA synthetase: CKJ54_15350.
- L-Isoleucine => L-Isoleucyl-tRNA(Ile). ATP + L-Isoleucine + tRNA(Ile) <=> AMP + Diphosphate + L-Isoleucyl-tRNA(Ile) (R03656, EC 6.1.1.5). Catalysed by isoleucyl-tRNA synthetase: CKJ54_14120.
- L-Leucine => L-Leucyl-tRNA. ATP + L-Leucine + tRNA(Leu) <=> AMP + Diphosphate + L-Leucyl-tRNA (R03657, EC 6.1.1.4). Catalysed by leucyl-tRNA synthetase: CKJ54_00230.
- L-Lysine => L-Lysyl-tRNA. ATP + L-Lysine + tRNA(Lys) <=> AMP + Diphosphate + L-Lysyl-tRNA (R03658, EC 6.1.1.6). Catalysed by lysyl-tRNA synthetase, class II: CKJ54_13580, lysS (CKJ54_02250).
- L-Methionine => L-Methionyl-tRNA. ATP + L-Methionine + tRNA(Met) <=> AMP + Diphosphate + L-Methionyl-tRNA (R03659, EC 6.1.1.10). Catalysed by methionyl-tRNA synthetase: CKJ54_05085.
- L-Methionyl-tRNA + 10-Formyltetrahydrofolate <=> Tetrahydrofolate + N-Formylmethionyl-tRNA (R03940, EC 2.1.2.9). Catalysed by methionyl-tRNA formyltransferase: CKJ54_18865, CKJ54_14980.
- L-Phenylalanine => L-Phenylalanyl-tRNA(Phe). ATP + L-Phenylalanine + tRNA(Phe) <=> AMP + Diphosphate + L-Phenylalanyl-tRNA(Phe) (R03660, EC 6.1.1.20). Catalysed by phenylalanyl-tRNA synthetase alpha chain: CKJ54_13540; phenylalanyl-tRNA synthetase beta chain: CKJ54_13535.
- L-Proline => L-Prolyl-tRNA(Pro). ATP + L-Proline + tRNA(Pro) <=> AMP + Diphosphate + L-Prolyl-tRNA(Pro) (R03661, EC 6.1.1.15). Catalysed by prolyl-tRNA synthetase: CKJ54_16590.
- L-Serine => L-Seryl-tRNA(Ser). ATP + L-Serine + tRNA(Ser) <=> AMP + Diphosphate + L-Seryl-tRNA(Ser) (R03662, EC 6.1.1.11). Catalysed by seryl-tRNA synthetase: CKJ54_00925.
- L-Threonine => L-Threonyl-tRNA(Thr). ATP + L-Threonine + tRNA(Thr) <=> AMP + Diphosphate + L-Threonyl-tRNA(Thr) (R03663, EC 6.1.1.3). Catalysed by threonyl-tRNA synthetase: CKJ54_15515.
- L-Tryptophan => L-Tryptophanyl-tRNA(Trp). ATP + L-Tryptophan + tRNA(Trp) <=> AMP + Diphosphate + L-Tryptophanyl-tRNA(Trp) (R03664, EC 6.1.1.2). Catalysed by tryptophanyl-tRNA synthetase: trpS (CKJ54_19960).
- L-Valine => L-Valyl-tRNA(Val). ATP + L-Valine + tRNA(Val) <=> AMP + Diphosphate + L-Valyl-tRNA(Val) (R03665, EC 6.1.1.9). Catalysed by valyl-tRNA synthetase: CKJ54_07660.
- L-Aspartate => L-Aspartyl-tRNA(Asp). tRNA(Asp) + L-Aspartate + ATP <=> L-Aspartyl-tRNA(Asp) + Diphosphate + AMP (R05577, EC 6.1.1.12). Catalysed by aspartyl-tRNA synthetase: CKJ54_15280.
- L-Glutamate => L-Glutamyl-tRNA(Glu). tRNA(Glu) + L-Glutamate + ATP <=> L-Glutamyl-tRNA(Glu) + Diphosphate + AMP (R05578, EC 6.1.1.17). Catalysed by glutamyl-tRNA synthetase: CKJ54_17345.
- L-Serine => L-Seryl-tRNA(Sec). ATP + L-Serine + tRNA(Sec) <=> AMP + Diphosphate + L-Seryl-tRNA(Sec) (R08218, EC 6.1.1.11). Catalysed by seryl-tRNA synthetase: CKJ54_00925.

## Other genes on the map
- CKJ54_18085: tRNA-Ala [K14218]
- CKJ54_04850: tRNA-Ala [K14218]
- CKJ54_00045: tRNA-Ala [K14218]
- CKJ54_04540: tRNA-Arg [K14219]
- CKJ54_06585: tRNA-Arg [K14219]
- CKJ54_01210: tRNA-Arg [K14219]
- CKJ54_07485: tRNA-Arg [K14219]
- CKJ54_08835: tRNA-Asn [K14220]
- CKJ54_03375: tRNA-Asp [K14221]
- CKJ54_15725: tRNA-Cys [K14222]
- CKJ54_17340: tRNA-Gln [K14223]
- CKJ54_05155: tRNA-Gln [K14223]
- CKJ54_03370: tRNA-Glu [K14224]
- CKJ54_17335: tRNA-Glu [K14224]
- CKJ54_22520: tRNA-Gly [K14225]
- CKJ54_15720: tRNA-Gly [K14225]
- CKJ54_07600: tRNA-Gly [K14225]
- CKJ54_07400: tRNA-His [K14226]
- CKJ54_00040: tRNA-Ile [K14227]
- CKJ54_06875: tRNA-Leu [K14228]
- CKJ54_13740: tRNA-Leu [K14228]
- CKJ54_00115: tRNA-Leu [K14228]
- CKJ54_10630: tRNA-Leu [K14228]
- CKJ54_05270: tRNA-Leu [K14228]
- CKJ54_07350: tRNA-Lys [K14229]
- CKJ54_10560: tRNA-Lys [K14229]
- CKJ54_18900: tRNA-Met [K14230]
- CKJ54_21055: tRNA-Met [K14230]
- CKJ54_08955: tRNA-Met [K14230]
- CKJ54_03380: tRNA-Phe [K14231]
- CKJ54_01875: tRNA-Pro [K14232]
- CKJ54_07605: tRNA-Pro [K14232]
- CKJ54_13265: tRNA-Pro [K14232]
- CKJ54_01205: tRNA-Ser [K14233]
- CKJ54_01345: tRNA-Ser [K14233]
- CKJ54_01165: tRNA-Ser [K14233]
- CKJ54_01590: tRNA-Ser [K14233]
- CKJ54_21060: tRNA-Thr [K14234]
- CKJ54_02095: tRNA-Thr [K14234]
- CKJ54_02890: tRNA-Thr [K14234]
- CKJ54_21030: tRNA-Trp [K14235]
- CKJ54_21235: tRNA-Tyr [K14236]
- CKJ54_15715: tRNA-Val [K14237]
- CKJ54_09765: tRNA-Val [K14237]
- CKJ54_15730: tRNA-Val [K14237]
